Pathway: Glycerolipid metabolism - Flavobacterium oreochromis
KEGG pathway foe00561
Organism: Flavobacterium oreochromis (Prokaryotes > Bacteria > Bacteroidota > Flavobacterium)
Projected from a reference pathway through KEGG orthologs, so not all of it need apply to this organism.
Class: Metabolism > Lipid metabolism

## Reactions
  1-Acyl-sn-glycerol 3-phosphate => Phosphatidate. Phosphatidate + CoA <=> 1-Acyl-sn-glycerol 3-phosphate + Acyl-CoA (R02241, EC 2.3.1.51). Catalysed by 1-acyl-sn-glycerol-3-phosphate acyltransferase: JJC03_03305, JJC03_04080.
  Glycerol => sn-Glycerol 3-phosphate. ATP + Glycerol <=> ADP + sn-Glycerol 3-phosphate (R00847, EC 2.7.1.30). Catalysed by glycerol kinase: glpK (JJC03_11390).
  1,2-Diacyl-sn-glycerol => Phosphatidate. ATP + 1,2-Diacyl-sn-glycerol <=> ADP + Phosphatidate (R02240, EC 2.7.1.107). Catalysed by diacylglycerol kinase (ATP): JJC03_16655.
